A KEGG organism pathway
Organism: Bacterioplanoides sp. SCSIO 12839 (Prokaryotes > Bacteria > other Gammaproteobacteria > Bacterioplanoides)
The steps and any description are KEGG's general ones. This genome's genes are matched to them by orthology.
Only part of this genome's gene assignments is listed here.

## Genes
ligA (KFF03_06670): NAD-dependent DNA ligase LigA [K01972; EC 6.5.1.2]
dnaB (KFF03_02775): replicative DNA helicase [K02314; EC 5.6.2.3]
dnaG (KFF03_04140): DNA primase [K02316; EC 2.7.7.101]
polA (KFF03_16945): DNA polymerase I [K02335; EC 2.7.7.7]
dnaE (KFF03_12940): DNA polymerase III subunit alpha [K02337; EC 2.7.7.7]
dnaN (KFF03_00010): DNA polymerase III subunit beta [K02338; EC 2.7.7.7]
KFF03_03485: DNA polymerase III subunit delta [K02340; EC 2.7.7.7]
KFF03_06755: 3'-5' exonuclease [K02342; EC 2.7.7.7]
dnaQ (KFF03_08895): DNA polymerase III subunit epsilon [K02342; EC 2.7.7.7]
dnaX (KFF03_07600): DNA polymerase III subunit gamma/tau [K02343; EC 2.7.7.7]
ssb (KFF03_13480): single-strand DNA-binding protein [K03111]
rnhB (KFF03_03975): ribonuclease HII [K03470; EC 3.1.26.4]

The pathway described above: DNA replication - Bacterioplanoides sp. SCSIO 12839
KEGG pathway bacz03030
Class: Genetic Information Processing > Replication and repair

A complex network of interacting proteins and enzymes is required for DNA replication. Generally, DNA replication follows a multistep enzymatic pathway. At the DNA replication fork, a DNA helicase (DnaB or MCM complex) precedes the DNA synthetic machinery and unwinds the duplex parental DNA in cooperation with the SSB or RPA. On the leading strand, replication occurs continuously in a 5 to 3 direction, whereas on the lagging strand, DNA replication occurs discontinuously by synthesis and joining of short Okazaki fragments. In prokaryotes, the leading strand replication apparatus consists of a DNA polymerase (pol III core), a sliding clamp (beta), and a clamp loader (gamma delta complex). The DNA primase (DnaG) is needed to form RNA primers. Normally, during replication of the lagging-strand DNA template, an RNA primer is removed either by an RNase H or by the 5 to 3 exonuclease activity of DNA pol I, and the DNA ligase joins the Okazaki fragments. In eukaryotes, three DNA polymerases (alpha, delta, and epsilon) have been identified. DNA primase forms a permanent complex with DNA polymerase alpha. PCNA and RFC function as a clamp and a clamp loader. FEN 1 and RNase H1 remove the RNA from the Okazaki fragments and DNA ligase I joins the DNA.
